Methionine Metabolism in Paenibacillus beijingensis DSM 24997
Subsystem of EMBL GEMs Paenibacillus beijingensis DSM 24997, a genome-scale metabolic model of Paenibacillus beijingensis DSM 24997. It holds 22 reactions and 19 genes.
The model file names no subsystems; reactions are grouped by the subsystem or pathway that their identifiers have in BiGG, VMH, KEGG or MetaCyc, so a group may be only a fragment of its pathway.

reaction | equation | compartment | EC | gene rule | PMID
1 2 dihydroxy 3 keto 5 methylthiopentene dioxygenase  2 keto 4 methylthiobutyrate | O2 + 1 2 dihydroxy 3 keto 5 methylthiopentene => Formate + 2-keto-4-methylthiobutyrate | cytosol | - | WP_045672494.1 | -
Homoserine O trans acetylase | Acetyl-CoA + L-Homoserine <=> CoA + O Acetyl L homoserine | cytosol | 2.3.1.31 | WP_045671247.1 or WP_045671355.1 | -
O acetylhomoserine  thiol  lyase | Hydrogen sulfide + O Acetyl L homoserine => Acetate + H+ + L-Homocysteine | cytosol | 2.5.1.49 | WP_045671248.1 or WP_045671355.1 or WP_045671688.1 | -
Adenosylhomocysteinase | S-Adenosyl-L-homocysteine + H2O <=> Adenosine + L-Homocysteine | cytosol | 3.3.1.1 | WP_045671784.1 | -
Homocysteine S-methyltransferase | S-Adenosyl-L-methionine + L-Homocysteine => S-Adenosyl-L-homocysteine + H+ + L-Methionine | cytosol | 2.1.1.10 | WP_045669807.1 | -
S-adenosylhomocysteine nucleosidase | S-Adenosyl-L-homocysteine + H2O => Adenine + S-Ribosyl-L-homocysteine | cytosol | 3.2.2.9 | WP_045671854.1 | -
Methionine adenosyltransferase | ATP + H2O + L-Methionine => S-Adenosyl-L-methionine + Phosphate + Diphosphate | cytosol | 2.5.1.6 | WP_045669957.1 | -
Methionine g lyase | H2O + L-Methionine => 2-Oxobutanoate + Ammonium + Methanethiol | cytosol | 4.4.1.11 | WP_045671642.1 | -
Methionine oxidation (spontaneous) | Hydrogen peroxide + L-Methionine => H2O + L-Methionine Sulfoxide | cytosol | - | none (spontaneous) | -
L-methionine-S-oxide reductase | L-Methionine Sulfoxide + Reduced thioredoxin => H2O + L-Methionine + Oxidized thioredoxin | cytosol | 1.8.4.14 | WP_045669799.1 or (WP_045668800.1 and WP_045669799.1) or (WP_045669799.1 and WP_045673041.1) | -
Methionine oxidation 2 (spontaneous) | Hydrogen peroxide + L-Methionine => H2O + L-methionine-R-sulfoxide | cytosol | - | none (spontaneous) | -
L-methionine-R-sulfoxide reductase | L-methionine-R-sulfoxide + Reduced thioredoxin => H2O + L-Methionine + Oxidized thioredoxin | cytosol | 1.8.4.14 | WP_045669799.1 | -
Methionine synthase | 5-Methyltetrahydrofolate + L-Homocysteine => H+ + L-Methionine + 5,6,7,8-Tetrahydrofolate | cytosol | 2.1.1.13 | WP_045672298.1 or WP_045672493.1 | -
METS | 5-Methyltetrahydrofolate + L-Homocysteine => L-Methionine + 5,6,7,8-Tetrahydrofolate | cytosol | 2.1.1.13 | WP_045672493.1 | -
Metb1 | L-Cysteine + O Acetyl L homoserine => Acetate + L-Cystathionine + H+ | cytosol | 2.5.1.48 | WP_045671248.1 or WP_045672440.1 | -
Cystathionine g lyase | L-Cystathionine + H2O => 2-Oxobutanoate + L-Cysteine + Ammonium | cytosol | 4.4.1.1 | WP_045671248.1 or WP_045673065.1 | -
O-succinylhomoserine lyase (L-cysteine) | L-Cysteine + O-Succinyl-L-homoserine => L-Cystathionine + H+ + Succinate | cytosol | 2.5.1.48 | WP_045671248.1 or WP_045671688.1 or WP_045672440.1 or WP_045673065.1 | -
Cystathionine b-lyase | L-Cystathionine + H2O => L-Homocysteine + Ammonium + Pyruvate | cytosol | 4.4.1.8 | WP_045670498.1 or WP_045671248.1 or WP_045671249.1 | -
Homoserine O-succinyltransferase | L-Homoserine + Succinyl-CoA => CoA + O-Succinyl-L-homoserine | cytosol | 2.3.1.46 | WP_045671247.1 | -
O succinylhomoserine lyase  H2S | Hydrogen sulfide + O-Succinyl-L-homoserine => L-Homocysteine + Succinate | cytosol | 2.5.1.-, 2.5.1.48 | WP_045671248.1 | -
O-succinylhomoserine lyase (H2S) | Hydrogen sulfide + O-Succinyl-L-homoserine => H+ + L-Homocysteine + Succinate | cytosol | 2.5.1.48 | WP_045671248.1 or WP_045671355.1 or WP_045672440.1 or WP_045673065.1 | -
O succinylhomoserine lyase  elimination   reversible | H2O + O-Succinyl-L-homoserine => 2-Oxobutanoate + H+ + Ammonium + Succinate | cytosol | 4.2.99.9 | WP_045671248.1 or WP_045672440.1 or WP_045673065.1 | -